MapMan bin: Lipid metabolism > glycerolipid biosynthesis > phosphatidylethanolamine > mitochondrial phosphatidylserine decarboxylation pathway > membrane juxtaposition-dependent route
Species: Saccharum spontaneum
Database: MapMan bin assignment (PLAZA 5.0)
Identifier: 5.2.4.3.2
Parent bin: Lipid metabolism > glycerolipid biosynthesis > phosphatidylethanolamine > mitochondrial phosphatidylserine decarboxylation pathway
Child terms with annotated genes: Lipid metabolism > glycerolipid biosynthesis > phosphatidylethanolamine > mitochondrial phosphatidylserine decarboxylation pathway > membrane juxtaposition-dependent route > MICOS complex (8)

Lipid metabolism > glycerolipid biosynthesis > phosphatidylethanolamine > mitochondrial phosphatidylserine decarboxylation pathway > membrane juxtaposition-dependent route > MICOS complex (8):
Sspon.01G0016690-1A Sspon.01G0016690-2B Sspon.01G0016690-3C Sspon.01G0016690-4D Sspon.01G0032310-1A Sspon.01G0032310-2B Sspon.01G0032310-3D Sspon.05G0037030-1D
